Organism: Allochromatium vinosum DSM 180, genome GCF_000025485.1 (Gammaproteobacteria); 12 of 21 orthologous groups of one pathway present.

- TufA, Translation elongation factor EF-Tu, a GTPase (COG0050): ALVIN_RS11785 (WP_012971553.1, 396 aa)
- Pth, Peptidyl-tRNA hydrolase (COG0193; EC 3.1.1.29): ALVIN_RS11880 (WP_012971567.1, 194 aa)
- PrfA, Protein chain release factor RF1 (COG0216): ALVIN_RS11915 (WP_012971573.1, 359 aa)
- Efp, Translation elongation factor P (EF-P)/translation initiation factor 5A (eIF-5A) (COG0231): ALVIN_RS08690 (WP_012970957.1, 189 aa)
- Tsf, Translation elongation factor EF-Ts (COG0264): ALVIN_RS10185 (WP_012971239.1, 293 aa)
- InfC, Translation initiation factor IF-3 (COG0290): ALVIN_RS04870 (WP_012970200.1, 177 aa)
- InfA, Translation initiation factor IF-1 (COG0361): ALVIN_RS11355 (WP_012971469.1, 72 aa)
- FusA, Translation elongation factor EF-G, a GTPase (COG0480): ALVIN_RS10885 (WP_012971377.1, 681 aa), ALVIN_RS11790 (WP_012971554.1, 698 aa), ALVIN_RS14800 (WP_012972133.1, 682 aa)
- InfB, Translation initiation factor IF-2, a GTPase (COG0532): ALVIN_RS02505 (WP_012969735.1, 923 aa)
- PrfB, Protein chain release factor PrfB (COG1186): ALVIN_RS02345 (WP_012969704.1, 139 aa), ALVIN_RS06335 (WP_148217466.1, 365 aa)
- SelB, Selenocysteine-specific translation elongation factor SelB (COG3276): ALVIN_RS06860 (WP_012970599.1, 642 aa)
- PrfC, Peptide chain release factor RF-3 (COG4108): ALVIN_RS02465 (WP_012969727.1, 526 aa)
Not found in this genome: SUI1 (COG0023), SUI2 (COG1093), GCD2 (COG1184), eRF1 (COG1503), GCD7 (COG1601), TIF6 (COG1976), EFB1 (COG2092), TEF1 (COG5256), GCD11 (COG5257)

Pathway or system: Translation factors.
